L-phenylalanine degradation in Pseudomonas syringae

Class: Amino-acid degradation. Proteins placed by automatic annotation (unreviewed entries).

Sub-pathway: acetoacetate and fumarate from L-phenylalanine
Step 4 of 6: homogentisate 1,2-dioxygenase (EC 1.13.11.5). Genes: hmgA (IV01_22115, A0A085VBG2)
  homogentisate + O2 = 4-maleylacetoacetate + H(+) [RHEA:15449]

Not placed at a step:
Other members. Genes: IV01_22120 (A0A085VBG3)
